Organism: Phyllostachys edulis
Source: MapMan bin assignment (PLAZA 5.0)

Genes assigned to this bin (7):
PH02Gene02495, PH02Gene02598, PH02Gene21370, PH02Gene32974, PH02Gene41222, PH02Gene43692, PH02Gene44510

MapMan bin: Protein modification > phosphorylation > protein tyrosine phosphatase (PTP) superfamily > atypical PTP phosphatase (PFA-DSP)
Identifier: 18.4.24.4
Parent bin: Protein modification > phosphorylation > protein tyrosine phosphatase (PTP) superfamily
